UDP-alpha-D-xylose biosynthesis in Streptomyces taklimakanensis

Class: Nucleotide-sugar biosynthesis. Proteins placed by automatic annotation (unreviewed entries).

Other members. Genes: F0L17_22205 (A0A6G2BHN8)
